Chloroalkane and chloroalkene degradation in unclassified Bacteroidales [Alistipes] sp. CAG:435 (metagenomic species pangenome msp_0064)
Subsystem of Gut microbiome atlas model msp_0064, a genome-scale metabolic model of unclassified Bacteroidales [Alistipes] sp. CAG:435 (metagenomic species pangenome msp_0064). It holds 5 reactions.
The model file names no subsystems; reactions are grouped by the subsystem or pathway that their identifiers have in BiGG, VMH, KEGG or MetaCyc, so a group may be only a fragment of its pathway.

1. Chloroacetaldehyde:NAD+ oxidoreductase (rxn03598), EC 1.2.1.3
   H2O + NAD + 2-Chloroethanal → NADH + 2 H+ + Chloroacetic acid  (cytosol)

2. trans-3-Chloro-2-propene-1-ol:NAD+ oxidoreductase (rxn14054), EC 1.1.1.1
   NAD + trans-3-Chloro-2-propene-1-ol ⇌ NADH + H+ + 3-Chloroallyl aldehyde  (cytosol)

3. rxn03552, EC 1.2.1.3
   H2O + 3-Chloroallyl aldehyde → 3 H+ + trans-3-Chloroacrylic acid  (cytosol)

4. cis-3-Chloro-2-propene-1-ol:NAD+ oxidoreductase (rxn14089), EC 1.1.1.1
   NAD + cis-3-Chloro-2-propene-1-ol ⇌ NADH + H+ + cis-3-Chloroallyl aldehyde  (cytosol)

5. rxn06890, EC 1.2.1.3
   H2O + cis-3-Chloroallyl aldehyde → 3 H+ + cis-3-Chloroacrylic acid  (cytosol)